One subsystem of Lachancea_fermentati (Yeast-Species-GEMs, models), a genome-scale metabolic model of Lachancea fermentati: 212 reactions and 20 genes (part 1 of 2).

1. 4PP-IP5 pyrophosphorylation to 4,5-PP2-IP4, EC 2.7.4.21
   4-diphospho-1D-myo-inositol pentakisphosphate + ATP + 2 H+ -> 4,5-bis(diphospho)-1D-myo-inositol tetrakisphosphate + ADP + H2O  (cytoplasm)
   Genes: A0A1G4MCW2_LACFM

2. 5-diphosphoinositol-1,2,3,4,6-pentakisphosphate synthase, EC 2.7.4.21
   ATP + H+ + myo-inositol hexakisphosphate -> 5-diphospho-1D-myo-inositol pentakisphosphate + ADP  (cytoplasm)
   Genes: A0A1G4MCW2_LACFM

3. 6PP-IP5 pyrophosphorylation to 5,6-PP2-IP4, EC 2.7.4.21
   6-diphospho-1D-myo-inositol pentakisphosphate + ATP + 2 H+ -> 5,6-bis(diphospho)-1D-myo-inositol tetrakisphosphate + ADP + H2O  (cytoplasm)
   Genes: A0A1G4MCW2_LACFM

4. diphosphoinositol-1,3,4,6-tetrakisphosphate synthase, EC 2.7.4.21
   ATP + 5 H+ + myo-inositol 1,3,4,5,6-pentakisphosphate + 2 phosphate -> 5,6-bis(diphospho)-1D-myo-inositol tetrakisphosphate + ADP + 2 H2O  (cytoplasm)
   Genes: A0A1G4MCW2_LACFM

5. inositol-1,3,4,5,6-pentakisphosphate 2-kinase, EC 2.7.1.158
   ATP + H+ + myo-inositol 1,3,4,5,6-pentakisphosphate -> ADP + myo-inositol hexakisphosphate  (nucleus)
   Genes: A0A1G4MFR7_LACFM

6. myo-inositol 1-phosphatase, EC 3.1.3.25
   1D-myo-inositol 1-phosphate + H2O -> myo-inositol + phosphate  (cytoplasm)
   Genes: A0A1G4M6M0_LACFM or A0A1G4M6Q3_LACFM

7. CDP-diacylglycerol synthase (1-16:0, 2-16:1), ER membrane, EC 2.7.7.41
   H+ + phosphatidate (1-16:0, 2-16:1) + CTP <-> diphosphate + CDP-diacylglycerol (1-16:0, 2-16:1)  (endoplasmic reticulum membrane)
   Genes: A0A1G4MCN9_LACFM

8. PI synthase (1-16:0, 2-16:1), ER membrane, EC 2.7.8.11
   CDP-diacylglycerol (1-16:0, 2-16:1) + myo-inositol -> H+ + CMP + 1-phosphatidyl-1D-myo-inositol (1-16:0, 2-16:1)  (endoplasmic reticulum membrane)
   Genes: A0A1G4MBA6_LACFM

9. CDP-diacylglycerol synthase (1-16:1, 2-16:1), ER membrane, EC 2.7.7.41
   H+ + phosphatidate (1-16:1, 2-16:1) + CTP <-> diphosphate + CDP-diacylglycerol (1-16:1, 2-16:1)  (endoplasmic reticulum membrane)
   Genes: A0A1G4MCN9_LACFM

10. PI synthase (1-16:1, 2-16:1), ER membrane, EC 2.7.8.11
   CDP-diacylglycerol (1-16:1, 2-16:1) + myo-inositol -> H+ + CMP + 1-phosphatidyl-1D-myo-inositol (1-16:1, 2-16:1)  (endoplasmic reticulum membrane)
   Genes: A0A1G4MBA6_LACFM

11. CDP-diacylglycerol synthase (1-18:0, 2-16:1), ER membrane, EC 2.7.7.41
   H+ + phosphatidate (1-18:0, 2-16:1) + CTP <-> diphosphate + CDP-diacylglycerol (1-18:0, 2-16:1)  (endoplasmic reticulum membrane)
   Genes: A0A1G4MCN9_LACFM

12. PI synthase (1-18:0, 2-16:1), ER membrane, EC 2.7.8.11
   CDP-diacylglycerol (1-18:0, 2-16:1) + myo-inositol -> H+ + CMP + 1-phosphatidyl-1D-myo-inositol (1-18:0, 2-16:1)  (endoplasmic reticulum membrane)
   Genes: A0A1G4MBA6_LACFM

13. CDP-diacylglycerol synthase (1-18:1, 2-16:1), ER membrane, EC 2.7.7.41
   H+ + phosphatidate (1-18:1, 2-16:1) + CTP <-> diphosphate + CDP-diacylglycerol (1-18:1, 2-16:1)  (endoplasmic reticulum membrane)
   Genes: A0A1G4MCN9_LACFM

14. PI synthase (1-18:1, 2-16:1), ER membrane, EC 2.7.8.11
   CDP-diacylglycerol (1-18:1, 2-16:1) + myo-inositol -> H+ + CMP + 1-phosphatidyl-1D-myo-inositol (1-18:1, 2-16:1)  (endoplasmic reticulum membrane)
   Genes: A0A1G4MBA6_LACFM

15. CDP-diacylglycerol synthase (1-16:0, 2-18:1), ER membrane, EC 2.7.7.41
   H+ + phosphatidate (1-16:0, 2-18:1) + CTP <-> diphosphate + CDP-diacylglycerol (1-16:0, 2-18:1)  (endoplasmic reticulum membrane)
   Genes: A0A1G4MCN9_LACFM

16. PI synthase (1-16:0, 2-18:1), ER membrane, EC 2.7.8.11
   CDP-diacylglycerol (1-16:0, 2-18:1) + myo-inositol -> H+ + CMP + 1-phosphatidyl-1D-myo-inositol (1-16:0, 2-18:1)  (endoplasmic reticulum membrane)
   Genes: A0A1G4MBA6_LACFM

17. CDP-diacylglycerol synthase (1-16:1, 2-18:1), ER membrane, EC 2.7.7.41
   H+ + phosphatidate (1-16:1, 2-18:1) + CTP <-> diphosphate + CDP-diacylglycerol (1-16:1, 2-18:1)  (endoplasmic reticulum membrane)
   Genes: A0A1G4MCN9_LACFM

18. PI synthase (1-16:1, 2-18:1), ER membrane, EC 2.7.8.11
   CDP-diacylglycerol (1-16:1, 2-18:1) + myo-inositol -> H+ + CMP + 1-phosphatidyl-1D-myo-inositol (1-16:1, 2-18:1)  (endoplasmic reticulum membrane)
   Genes: A0A1G4MBA6_LACFM

19. CDP-diacylglycerol synthase (1-18:0, 2-18:1), ER membrane, EC 2.7.7.41
   H+ + phosphatidate (1-18:0, 2-18:1) + CTP <-> diphosphate + CDP-diacylglycerol (1-18:0, 2-18:1)  (endoplasmic reticulum membrane)
   Genes: A0A1G4MCN9_LACFM

20. PI synthase (1-18:0, 2-18:1), ER membrane, EC 2.7.8.11
   CDP-diacylglycerol (1-18:0, 2-18:1) + myo-inositol -> H+ + CMP + 1-phosphatidyl-1D-myo-inositol (1-18:0, 2-18:1)  (endoplasmic reticulum membrane)
   Genes: A0A1G4MBA6_LACFM

21. CDP-diacylglycerol synthase (1-18:1, 2-18:1), ER membrane, EC 2.7.7.41
   H+ + phosphatidate (1-18:1, 2-18:1) + CTP <-> diphosphate + CDP-diacylglycerol (1-18:1, 2-18:1)  (endoplasmic reticulum membrane)
   Genes: A0A1G4MCN9_LACFM

22. PI synthase (1-18:1, 2-18:1), ER membrane, EC 2.7.8.11
   CDP-diacylglycerol (1-18:1, 2-18:1) + myo-inositol -> H+ + CMP + 1-phosphatidyl-1D-myo-inositol (1-18:1, 2-18:1)  (endoplasmic reticulum membrane)
   Genes: A0A1G4MBA6_LACFM

23. CDP-diacylglycerol synthase (1-16:0, 2-16:1), mitochondrial membrane, EC 2.7.7.41
   phosphatidate (1-16:0, 2-16:1) + CTP + H+ <-> diphosphate + CDP-diacylglycerol (1-16:0, 2-16:1)  (mitochondrial membrane)
   Genes: A0A1G4MCN9_LACFM

24. CDP-diacylglycerol synthase (1-16:1, 2-16:1), mitochondrial membrane, EC 2.7.7.41
   CTP + H+ + phosphatidate (1-16:1, 2-16:1) <-> diphosphate + CDP-diacylglycerol (1-16:1, 2-16:1)  (mitochondrial membrane)
   Genes: A0A1G4MCN9_LACFM

25. CDP-diacylglycerol synthase (1-18:0, 2-16:1), mitochondrial membrane, EC 2.7.7.41
   CTP + H+ + phosphatidate (1-18:0, 2-16:1) <-> diphosphate + CDP-diacylglycerol (1-18:0, 2-16:1)  (mitochondrial membrane)
   Genes: A0A1G4MCN9_LACFM

26. CDP-diacylglycerol synthase (1-18:1, 2-16:1), mitochondrial membrane, EC 2.7.7.41
   CTP + H+ + phosphatidate (1-18:1, 2-16:1) <-> diphosphate + CDP-diacylglycerol (1-18:1, 2-16:1)  (mitochondrial membrane)
   Genes: A0A1G4MCN9_LACFM

27. CDP-diacylglycerol synthase (1-16:0, 2-18:1), mitochondrial membrane, EC 2.7.7.41
   CTP + H+ + phosphatidate (1-16:0, 2-18:1) <-> diphosphate + CDP-diacylglycerol (1-16:0, 2-18:1)  (mitochondrial membrane)
   Genes: A0A1G4MCN9_LACFM

28. CDP-diacylglycerol synthase (1-16:1, 2-18:1), mitochondrial membrane, EC 2.7.7.41
   CTP + H+ + phosphatidate (1-16:1, 2-18:1) <-> diphosphate + CDP-diacylglycerol (1-16:1, 2-18:1)  (mitochondrial membrane)
   Genes: A0A1G4MCN9_LACFM

29. phosphatidylinositol 4-kinase (1-16:0, 2-16:1), vacuolar membrane, EC 2.7.1.67
   1-phosphatidyl-1D-myo-inositol (1-16:0, 2-16:1) + ATP -> H+ + ADP + 1-phosphatidyl-1D-myo-inositol 4-phosphate (1-16:0, 2-16:1)  (vacuolar membrane)
   Genes: A0A1G4MAF9_LACFM

30. phosphatidylinositol 4-kinase (1-16:1, 2-16:1), vacuolar membrane, EC 2.7.1.67
   ATP + 1-phosphatidyl-1D-myo-inositol (1-16:1, 2-16:1) -> H+ + ADP + 1-phosphatidyl-1D-myo-inositol 4-phosphate (1-16:1, 2-16:1)  (vacuolar membrane)
   Genes: A0A1G4MAF9_LACFM

31. phosphatidylinositol 4-kinase (1-18:0, 2-16:1), vacuolar membrane, EC 2.7.1.67
   ATP + 1-phosphatidyl-1D-myo-inositol (1-18:0, 2-16:1) -> H+ + ADP + 1-phosphatidyl-1D-myo-inositol 4-phosphate (1-18:0, 2-16:1)  (vacuolar membrane)
   Genes: A0A1G4MAF9_LACFM

32. phosphatidylinositol 4-kinase (1-18:1, 2-16:1), vacuolar membrane, EC 2.7.1.67
   ATP + 1-phosphatidyl-1D-myo-inositol (1-18:1, 2-16:1) -> H+ + ADP + 1-phosphatidyl-1D-myo-inositol 4-phosphate (1-18:1, 2-16:1)  (vacuolar membrane)
   Genes: A0A1G4MAF9_LACFM

33. phosphatidylinositol 4-kinase (1-16:0, 2-18:1), vacuolar membrane, EC 2.7.1.67
   ATP + 1-phosphatidyl-1D-myo-inositol (1-16:0, 2-18:1) -> H+ + ADP + 1-phosphatidyl-1D-myo-inositol 4-phosphate (1-16:0, 2-18:1)  (vacuolar membrane)
   Genes: A0A1G4MAF9_LACFM

34. phosphatidylinositol 4-kinase (1-16:1, 2-18:1), vacuolar membrane, EC 2.7.1.67
   ATP + 1-phosphatidyl-1D-myo-inositol (1-16:1, 2-18:1) -> H+ + ADP + 1-phosphatidyl-1D-myo-inositol 4-phosphate (1-16:1, 2-18:1)  (vacuolar membrane)
   Genes: A0A1G4MAF9_LACFM

35. phosphatidylinositol 4-kinase (1-18:0, 2-18:1), vacuolar membrane, EC 2.7.1.67
   ATP + 1-phosphatidyl-1D-myo-inositol (1-18:0, 2-18:1) -> H+ + ADP + 1-phosphatidyl-1D-myo-inositol 4-phosphate (1-18:0, 2-18:1)  (vacuolar membrane)
   Genes: A0A1G4MAF9_LACFM

36. phosphatidylinositol 4-kinase (1-18:1, 2-18:1), vacuolar membrane, EC 2.7.1.67
   ATP + 1-phosphatidyl-1D-myo-inositol (1-18:1, 2-18:1) -> H+ + ADP + 1-phosphatidyl-1D-myo-inositol 4-phosphate (1-18:1, 2-18:1)  (vacuolar membrane)
   Genes: A0A1G4MAF9_LACFM

37. phosphatidylinositol 4-kinase (1-16:0, 2-16:1), nucleus, EC 2.7.1.67
   ATP + 1-phosphatidyl-1D-myo-inositol (1-16:0, 2-16:1) -> ADP + H+ + 1-phosphatidyl-1D-myo-inositol 4-phosphate (1-16:0, 2-16:1)  (nucleus)
   Genes: A0A1G4MGZ4_LACFM

38. PI 4-P 5-kinase (1-16:0, 2-16:1), nucleus, EC 2.7.1.68
   ATP + 1-phosphatidyl-1D-myo-inositol 4-phosphate (1-16:0, 2-16:1) -> ADP + H+ + 1-phosphatidyl-1D-myo-inositol 4,5-bisphosphate (1-16:0, 2-16:1)  (nucleus)
   Genes: A0A1G4MJP6_LACFM

39. PI 4,5-P2 phospholipase C (1-16:0, 2-16:1), nucleus, EC 3.1.4.11
   H2O + 1-phosphatidyl-1D-myo-inositol 4,5-bisphosphate (1-16:0, 2-16:1) -> 1D-myo-inositol 1,4,5-trisphosphate + H+ + diglyceride (1-16:0, 2-16:1)  (nucleus)
   Genes: A0A1G4MC81_LACFM

40. phosphatidylinositol 4-kinase (1-16:1, 2-16:1), nucleus, EC 2.7.1.67
   ATP + 1-phosphatidyl-1D-myo-inositol (1-16:1, 2-16:1) -> ADP + H+ + 1-phosphatidyl-1D-myo-inositol 4-phosphate (1-16:1, 2-16:1)  (nucleus)
   Genes: A0A1G4MGZ4_LACFM

41. PI 4-P 5-kinase (1-16:1, 2-16:1), nucleus, EC 2.7.1.68
   ATP + 1-phosphatidyl-1D-myo-inositol 4-phosphate (1-16:1, 2-16:1) -> ADP + H+ + 1-phosphatidyl-1D-myo-inositol 4,5-bisphosphate (1-16:1, 2-16:1)  (nucleus)
   Genes: A0A1G4MJP6_LACFM

42. PI 4,5-P2 phospholipase C (1-16:1, 2-16:1), nucleus, EC 3.1.4.11
   H2O + 1-phosphatidyl-1D-myo-inositol 4,5-bisphosphate (1-16:1, 2-16:1) -> 1D-myo-inositol 1,4,5-trisphosphate + H+ + diglyceride (1-16:1, 2-16:1)  (nucleus)
   Genes: A0A1G4MC81_LACFM

43. phosphatidylinositol 4-kinase (1-18:0, 2-16:1), nucleus, EC 2.7.1.67
   ATP + 1-phosphatidyl-1D-myo-inositol (1-18:0, 2-16:1) -> ADP + H+ + 1-phosphatidyl-1D-myo-inositol 4-phosphate (1-18:0, 2-16:1)  (nucleus)
   Genes: A0A1G4MGZ4_LACFM

44. PI 4-P 5-kinase (1-18:0, 2-16:1), nucleus, EC 2.7.1.68
   ATP + 1-phosphatidyl-1D-myo-inositol 4-phosphate (1-18:0, 2-16:1) -> ADP + H+ + 1-phosphatidyl-1D-myo-inositol 4,5-bisphosphate (1-18:0, 2-16:1)  (nucleus)
   Genes: A0A1G4MJP6_LACFM

45. PI 4,5-P2 phospholipase C (1-18:0, 2-16:1), nucleus, EC 3.1.4.11
   H2O + 1-phosphatidyl-1D-myo-inositol 4,5-bisphosphate (1-18:0, 2-16:1) -> 1D-myo-inositol 1,4,5-trisphosphate + H+ + diglyceride (1-18:0, 2-16:1)  (nucleus)
   Genes: A0A1G4MC81_LACFM

46. phosphatidylinositol 4-kinase (1-18:1, 2-16:1), nucleus, EC 2.7.1.67
   ATP + 1-phosphatidyl-1D-myo-inositol (1-18:1, 2-16:1) -> ADP + H+ + 1-phosphatidyl-1D-myo-inositol 4-phosphate (1-18:1, 2-16:1)  (nucleus)
   Genes: A0A1G4MGZ4_LACFM

47. PI 4-P 5-kinase (1-18:1, 2-16:1), nucleus, EC 2.7.1.68
   ATP + 1-phosphatidyl-1D-myo-inositol 4-phosphate (1-18:1, 2-16:1) -> ADP + H+ + 1-phosphatidyl-1D-myo-inositol 4,5-bisphosphate (1-18:1, 2-16:1)  (nucleus)
   Genes: A0A1G4MJP6_LACFM

48. PI 4,5-P2 phospholipase C (1-18:1, 2-16:1), nucleus, EC 3.1.4.11
   H2O + 1-phosphatidyl-1D-myo-inositol 4,5-bisphosphate (1-18:1, 2-16:1) -> 1D-myo-inositol 1,4,5-trisphosphate + H+ + diglyceride (1-18:1, 2-16:1)  (nucleus)
   Genes: A0A1G4MC81_LACFM

49. phosphatidylinositol 4-kinase (1-16:0, 2-18:1), nucleus, EC 2.7.1.67
   ATP + 1-phosphatidyl-1D-myo-inositol (1-16:0, 2-18:1) -> ADP + H+ + 1-phosphatidyl-1D-myo-inositol 4-phosphate (1-16:0, 2-18:1)  (nucleus)
   Genes: A0A1G4MGZ4_LACFM

50. PI 4-P 5-kinase (1-16:0, 2-18:1), nucleus, EC 2.7.1.68
   ATP + 1-phosphatidyl-1D-myo-inositol 4-phosphate (1-16:0, 2-18:1) -> ADP + H+ + 1-phosphatidyl-1D-myo-inositol 4,5-bisphosphate (1-16:0, 2-18:1)  (nucleus)
   Genes: A0A1G4MJP6_LACFM

51. PI 4,5-P2 phospholipase C (1-16:0, 2-18:1), nucleus, EC 3.1.4.11
   H2O + 1-phosphatidyl-1D-myo-inositol 4,5-bisphosphate (1-16:0, 2-18:1) -> 1D-myo-inositol 1,4,5-trisphosphate + H+ + diglyceride (1-16:0, 2-18:1)  (nucleus)
   Genes: A0A1G4MC81_LACFM

52. phosphatidylinositol 4-kinase (1-16:1, 2-18:1), nucleus, EC 2.7.1.67
   ATP + 1-phosphatidyl-1D-myo-inositol (1-16:1, 2-18:1) -> ADP + H+ + 1-phosphatidyl-1D-myo-inositol 4-phosphate (1-16:1, 2-18:1)  (nucleus)
   Genes: A0A1G4MGZ4_LACFM

53. PI 4-P 5-kinase (1-16:1, 2-18:1), nucleus, EC 2.7.1.68
   ATP + 1-phosphatidyl-1D-myo-inositol 4-phosphate (1-16:1, 2-18:1) -> ADP + H+ + 1-phosphatidyl-1D-myo-inositol 4,5-bisphosphate (1-16:1, 2-18:1)  (nucleus)
   Genes: A0A1G4MJP6_LACFM

54. PI 4,5-P2 phospholipase C (1-16:1, 2-18:1), nucleus, EC 3.1.4.11
   H2O + 1-phosphatidyl-1D-myo-inositol 4,5-bisphosphate (1-16:1, 2-18:1) -> 1D-myo-inositol 1,4,5-trisphosphate + H+ + diglyceride (1-16:1, 2-18:1)  (nucleus)
   Genes: A0A1G4MC81_LACFM

55. phosphatidylinositol 4-kinase (1-18:0, 2-18:1), nucleus, EC 2.7.1.67
   ATP + 1-phosphatidyl-1D-myo-inositol (1-18:0, 2-18:1) -> ADP + H+ + 1-phosphatidyl-1D-myo-inositol 4-phosphate (1-18:0, 2-18:1)  (nucleus)
   Genes: A0A1G4MGZ4_LACFM

56. PI 4-P 5-kinase (1-18:0, 2-18:1), nucleus, EC 2.7.1.68
   ATP + 1-phosphatidyl-1D-myo-inositol 4-phosphate (1-18:0, 2-18:1) -> ADP + H+ + 1-phosphatidyl-1D-myo-inositol 4,5-bisphosphate (1-18:0, 2-18:1)  (nucleus)
   Genes: A0A1G4MJP6_LACFM

57. PI 4,5-P2 phospholipase C (1-18:0, 2-18:1), nucleus, EC 3.1.4.11
   H2O + 1-phosphatidyl-1D-myo-inositol 4,5-bisphosphate (1-18:0, 2-18:1) -> 1D-myo-inositol 1,4,5-trisphosphate + H+ + diglyceride (1-18:0, 2-18:1)  (nucleus)
   Genes: A0A1G4MC81_LACFM

58. phosphatidylinositol 4-kinase (1-18:1, 2-18:1), nucleus, EC 2.7.1.67
   ATP + 1-phosphatidyl-1D-myo-inositol (1-18:1, 2-18:1) -> ADP + H+ + 1-phosphatidyl-1D-myo-inositol 4-phosphate (1-18:1, 2-18:1)  (nucleus)
   Genes: A0A1G4MGZ4_LACFM

59. PI 4-P 5-kinase (1-18:1, 2-18:1), nucleus, EC 2.7.1.68
   ATP + 1-phosphatidyl-1D-myo-inositol 4-phosphate (1-18:1, 2-18:1) -> ADP + H+ + 1-phosphatidyl-1D-myo-inositol 4,5-bisphosphate (1-18:1, 2-18:1)  (nucleus)
   Genes: A0A1G4MJP6_LACFM

60. PI 4,5-P2 phospholipase C (1-18:1, 2-18:1), nucleus, EC 3.1.4.11
   H2O + 1-phosphatidyl-1D-myo-inositol 4,5-bisphosphate (1-18:1, 2-18:1) -> 1D-myo-inositol 1,4,5-trisphosphate + H+ + diglyceride (1-18:1, 2-18:1)  (nucleus)
   Genes: A0A1G4MC81_LACFM

61. phosphatidylinositol 3-kinase (1-16:0, 2-16:1), vacuolar membrane, EC 2.7.1.137, 2.7.11.1
   1-phosphatidyl-1D-myo-inositol (1-16:0, 2-16:1) + ATP -> H+ + ADP + 1-phosphatidyl-1D-myo-inositol 3-phosphate (1-16:0, 2-16:1)  (vacuolar membrane)
   Genes: A0A1G4MIP2_LACFM and A0A1G4MJR0_LACFM

62. PI 3-P 5-kinase (1-16:0, 2-16:1), vacuolar membrane, EC 2.7.1.150
   ATP + 1-phosphatidyl-1D-myo-inositol 3-phosphate (1-16:0, 2-16:1) -> H+ + ADP + 1-phosphatidyl-1D-myo-inositol 3,5-bisphosphate (1-16:0, 2-16:1)  (vacuolar membrane)
   Genes: A0A1G4MFB1_LACFM

63. phosphatidylinositol 3-kinase (1-16:1, 2-16:1), vacuolar membrane, EC 2.7.1.137, 2.7.11.1
   ATP + 1-phosphatidyl-1D-myo-inositol (1-16:1, 2-16:1) -> H+ + ADP + 1-phosphatidyl-1D-myo-inositol 3-phosphate (1-16:1, 2-16:1)  (vacuolar membrane)
   Genes: A0A1G4MIP2_LACFM and A0A1G4MJR0_LACFM

64. PI 3-P 5-kinase (1-16:1, 2-16:1), vacuolar membrane, EC 2.7.1.150
   ATP + 1-phosphatidyl-1D-myo-inositol 3-phosphate (1-16:1, 2-16:1) -> H+ + ADP + 1-phosphatidyl-1D-myo-inositol 3,5-bisphosphate (1-16:1, 2-16:1)  (vacuolar membrane)
   Genes: A0A1G4MFB1_LACFM

65. phosphatidylinositol 3-kinase (1-18:0, 2-16:1), vacuolar membrane, EC 2.7.1.137, 2.7.11.1
   ATP + 1-phosphatidyl-1D-myo-inositol (1-18:0, 2-16:1) -> H+ + ADP + 1-phosphatidyl-1D-myo-inositol 3-phosphate (1-18:0, 2-16:1)  (vacuolar membrane)
   Genes: A0A1G4MIP2_LACFM and A0A1G4MJR0_LACFM

66. PI 3-P 5-kinase (1-18:0, 2-16:1), vacuolar membrane, EC 2.7.1.150
   ATP + 1-phosphatidyl-1D-myo-inositol 3-phosphate (1-18:0, 2-16:1) -> H+ + ADP + 1-phosphatidyl-1D-myo-inositol 3,5-bisphosphate (1-18:0, 2-16:1)  (vacuolar membrane)
   Genes: A0A1G4MFB1_LACFM

67. phosphatidylinositol 3-kinase (1-18:1, 2-16:1), vacuolar membrane, EC 2.7.1.137, 2.7.11.1
   ATP + 1-phosphatidyl-1D-myo-inositol (1-18:1, 2-16:1) -> H+ + ADP + 1-phosphatidyl-1D-myo-inositol 3-phosphate (1-18:1, 2-16:1)  (vacuolar membrane)
   Genes: A0A1G4MIP2_LACFM and A0A1G4MJR0_LACFM

68. PI 3-P 5-kinase (1-18:1, 2-16:1), vacuolar membrane, EC 2.7.1.150
   ATP + 1-phosphatidyl-1D-myo-inositol 3-phosphate (1-18:1, 2-16:1) -> H+ + ADP + 1-phosphatidyl-1D-myo-inositol 3,5-bisphosphate (1-18:1, 2-16:1)  (vacuolar membrane)
   Genes: A0A1G4MFB1_LACFM

69. phosphatidylinositol 3-kinase (1-16:0, 2-18:1), vacuolar membrane, EC 2.7.1.137, 2.7.11.1
   ATP + 1-phosphatidyl-1D-myo-inositol (1-16:0, 2-18:1) -> H+ + ADP + 1-phosphatidyl-1D-myo-inositol 3-phosphate (1-16:0, 2-18:1)  (vacuolar membrane)
   Genes: A0A1G4MIP2_LACFM and A0A1G4MJR0_LACFM

70. PI 3-P 5-kinase (1-16:0, 2-18:1), vacuolar membrane, EC 2.7.1.150
   ATP + 1-phosphatidyl-1D-myo-inositol 3-phosphate (1-16:0, 2-18:1) -> H+ + ADP + 1-phosphatidyl-1D-myo-inositol 3,5-bisphosphate (1-16:0, 2-18:1)  (vacuolar membrane)
   Genes: A0A1G4MFB1_LACFM

71. phosphatidylinositol 3-kinase (1-16:1, 2-18:1), vacuolar membrane, EC 2.7.1.137, 2.7.11.1
   ATP + 1-phosphatidyl-1D-myo-inositol (1-16:1, 2-18:1) -> H+ + ADP + 1-phosphatidyl-1D-myo-inositol 3-phosphate (1-16:1, 2-18:1)  (vacuolar membrane)
   Genes: A0A1G4MIP2_LACFM and A0A1G4MJR0_LACFM

72. PI 3-P 5-kinase (1-16:1, 2-18:1), vacuolar membrane, EC 2.7.1.150
   ATP + 1-phosphatidyl-1D-myo-inositol 3-phosphate (1-16:1, 2-18:1) -> H+ + ADP + 1-phosphatidyl-1D-myo-inositol 3,5-bisphosphate (1-16:1, 2-18:1)  (vacuolar membrane)
   Genes: A0A1G4MFB1_LACFM

73. phosphatidylinositol 3-kinase (1-18:0, 2-18:1), vacuolar membrane, EC 2.7.1.137, 2.7.11.1
   ATP + 1-phosphatidyl-1D-myo-inositol (1-18:0, 2-18:1) -> H+ + ADP + 1-phosphatidyl-1D-myo-inositol 3-phosphate (1-18:0, 2-18:1)  (vacuolar membrane)
   Genes: A0A1G4MIP2_LACFM and A0A1G4MJR0_LACFM

74. PI 3-P 5-kinase (1-18:0, 2-18:1), vacuolar membrane, EC 2.7.1.150
   ATP + 1-phosphatidyl-1D-myo-inositol 3-phosphate (1-18:0, 2-18:1) -> H+ + ADP + 1-phosphatidyl-1D-myo-inositol 3,5-bisphosphate (1-18:0, 2-18:1)  (vacuolar membrane)
   Genes: A0A1G4MFB1_LACFM

75. phosphatidylinositol 3-kinase (1-18:1, 2-18:1), vacuolar membrane, EC 2.7.1.137, 2.7.11.1
   ATP + 1-phosphatidyl-1D-myo-inositol (1-18:1, 2-18:1) -> H+ + ADP + 1-phosphatidyl-1D-myo-inositol 3-phosphate (1-18:1, 2-18:1)  (vacuolar membrane)
   Genes: A0A1G4MIP2_LACFM and A0A1G4MJR0_LACFM

76. PI 3-P 5-kinase (1-18:1, 2-18:1), vacuolar membrane, EC 2.7.1.150
   ATP + 1-phosphatidyl-1D-myo-inositol 3-phosphate (1-18:1, 2-18:1) -> H+ + ADP + 1-phosphatidyl-1D-myo-inositol 3,5-bisphosphate (1-18:1, 2-18:1)  (vacuolar membrane)
   Genes: A0A1G4MFB1_LACFM

77. PI 4,5-P2 phospholipase C (1-16:0, 2-16:1), cytoplasm, EC 3.1.4.11
   H2O + 1-phosphatidyl-1D-myo-inositol 4,5-bisphosphate (1-16:0, 2-16:1) -> H+ + diglyceride (1-16:0, 2-16:1) + 1D-myo-inositol 1,4,5-trisphosphate  (cytoplasm)
   Genes: A0A1G4MC81_LACFM

78. PI 4,5-P2 phospholipase C (1-16:1, 2-16:1), cytoplasm, EC 3.1.4.11
   H2O + 1-phosphatidyl-1D-myo-inositol 4,5-bisphosphate (1-16:1, 2-16:1) -> H+ + 1D-myo-inositol 1,4,5-trisphosphate + diglyceride (1-16:1, 2-16:1)  (cytoplasm)
   Genes: A0A1G4MC81_LACFM

79. PI 4,5-P2 phospholipase C (1-18:0, 2-16:1), cytoplasm, EC 3.1.4.11
   H2O + 1-phosphatidyl-1D-myo-inositol 4,5-bisphosphate (1-18:0, 2-16:1) -> H+ + 1D-myo-inositol 1,4,5-trisphosphate + diglyceride (1-18:0, 2-16:1)  (cytoplasm)
   Genes: A0A1G4MC81_LACFM

80. PI 4,5-P2 phospholipase C (1-18:1, 2-16:1), cytoplasm, EC 3.1.4.11
   H2O + 1-phosphatidyl-1D-myo-inositol 4,5-bisphosphate (1-18:1, 2-16:1) -> H+ + 1D-myo-inositol 1,4,5-trisphosphate + diglyceride (1-18:1, 2-16:1)  (cytoplasm)
   Genes: A0A1G4MC81_LACFM

81. PI 4,5-P2 phospholipase C (1-16:0, 2-18:1), cytoplasm, EC 3.1.4.11
   H2O + 1-phosphatidyl-1D-myo-inositol 4,5-bisphosphate (1-16:0, 2-18:1) -> H+ + 1D-myo-inositol 1,4,5-trisphosphate + diglyceride (1-16:0, 2-18:1)  (cytoplasm)
   Genes: A0A1G4MC81_LACFM

82. PI 4,5-P2 phospholipase C (1-16:1, 2-18:1), cytoplasm, EC 3.1.4.11
   H2O + 1-phosphatidyl-1D-myo-inositol 4,5-bisphosphate (1-16:1, 2-18:1) -> H+ + 1D-myo-inositol 1,4,5-trisphosphate + diglyceride (1-16:1, 2-18:1)  (cytoplasm)
   Genes: A0A1G4MC81_LACFM

83. PI 4,5-P2 phospholipase C (1-18:0, 2-18:1), cytoplasm, EC 3.1.4.11
   H2O + 1-phosphatidyl-1D-myo-inositol 4,5-bisphosphate (1-18:0, 2-18:1) -> H+ + 1D-myo-inositol 1,4,5-trisphosphate + diglyceride (1-18:0, 2-18:1)  (cytoplasm)
   Genes: A0A1G4MC81_LACFM

84. PI 4,5-P2 phospholipase C (1-18:1, 2-18:1), cytoplasm, EC 3.1.4.11
   H2O + 1-phosphatidyl-1D-myo-inositol 4,5-bisphosphate (1-18:1, 2-18:1) -> H+ + 1D-myo-inositol 1,4,5-trisphosphate + diglyceride (1-18:1, 2-18:1)  (cytoplasm)
   Genes: A0A1G4MC81_LACFM

85. PI 3-P phosphatase (1-16:0, 2-16:1), ER membrane, EC 3.1.3.-
   H2O + 1-phosphatidyl-1D-myo-inositol 3-phosphate (1-16:0, 2-16:1) -> phosphate + 1-phosphatidyl-1D-myo-inositol (1-16:0, 2-16:1)  (endoplasmic reticulum membrane)
   Genes: A0A1G4M785_LACFM

86. PI 3-P phosphatase (1-16:1, 2-16:1), ER membrane, EC 3.1.3.-
   H2O + 1-phosphatidyl-1D-myo-inositol 3-phosphate (1-16:1, 2-16:1) -> phosphate + 1-phosphatidyl-1D-myo-inositol (1-16:1, 2-16:1)  (endoplasmic reticulum membrane)
   Genes: A0A1G4M785_LACFM

87. PI 3-P phosphatase (1-18:0, 2-16:1), ER membrane, EC 3.1.3.-
   H2O + 1-phosphatidyl-1D-myo-inositol 3-phosphate (1-18:0, 2-16:1) -> phosphate + 1-phosphatidyl-1D-myo-inositol (1-18:0, 2-16:1)  (endoplasmic reticulum membrane)
   Genes: A0A1G4M785_LACFM

88. PI 3-P phosphatase (1-18:1, 2-16:1), ER membrane, EC 3.1.3.-
   H2O + 1-phosphatidyl-1D-myo-inositol 3-phosphate (1-18:1, 2-16:1) -> phosphate + 1-phosphatidyl-1D-myo-inositol (1-18:1, 2-16:1)  (endoplasmic reticulum membrane)
   Genes: A0A1G4M785_LACFM

89. PI 3-P phosphatase (1-16:0, 2-18:1), ER membrane, EC 3.1.3.-
   H2O + 1-phosphatidyl-1D-myo-inositol 3-phosphate (1-16:0, 2-18:1) -> phosphate + 1-phosphatidyl-1D-myo-inositol (1-16:0, 2-18:1)  (endoplasmic reticulum membrane)
   Genes: A0A1G4M785_LACFM

90. PI 3-P phosphatase (1-16:1, 2-18:1), ER membrane, EC 3.1.3.-
   H2O + 1-phosphatidyl-1D-myo-inositol 3-phosphate (1-16:1, 2-18:1) -> phosphate + 1-phosphatidyl-1D-myo-inositol (1-16:1, 2-18:1)  (endoplasmic reticulum membrane)
   Genes: A0A1G4M785_LACFM

91. PI 3-P phosphatase (1-18:0, 2-18:1), ER membrane, EC 3.1.3.-
   H2O + 1-phosphatidyl-1D-myo-inositol 3-phosphate (1-18:0, 2-18:1) -> phosphate + 1-phosphatidyl-1D-myo-inositol (1-18:0, 2-18:1)  (endoplasmic reticulum membrane)
   Genes: A0A1G4M785_LACFM

92. PI 3-P phosphatase (1-18:1, 2-18:1), ER membrane, EC 3.1.3.-
   H2O + 1-phosphatidyl-1D-myo-inositol 3-phosphate (1-18:1, 2-18:1) -> phosphate + 1-phosphatidyl-1D-myo-inositol (1-18:1, 2-18:1)  (endoplasmic reticulum membrane)
   Genes: A0A1G4M785_LACFM

93. PI 3-P phosphatase (1-16:0, 2-16:1), Golgi membrane, EC 3.1.3.-
   H2O + 1-phosphatidyl-1D-myo-inositol 3-phosphate (1-16:0, 2-16:1) -> phosphate + 1-phosphatidyl-1D-myo-inositol (1-16:0, 2-16:1)  (Golgi membrane)
   Genes: A0A1G4M785_LACFM

94. phosphatidylinositol 4-kinase (1-16:0, 2-16:1), Golgi membrane, EC 2.7.1.67
   1-phosphatidyl-1D-myo-inositol (1-16:0, 2-16:1) + ATP -> H+ + ADP + 1-phosphatidyl-1D-myo-inositol 4-phosphate (1-16:0, 2-16:1)  (Golgi membrane)
   Genes: A0A1G4MEX6_LACFM and A0A1G4MGZ4_LACFM

95. PI 4-P phosphatase (1-16:0, 2-16:1), Golgi membrane, EC 3.1.3.-
   H2O + 1-phosphatidyl-1D-myo-inositol 4-phosphate (1-16:0, 2-16:1) -> phosphate + 1-phosphatidyl-1D-myo-inositol (1-16:0, 2-16:1)  (Golgi membrane)
   Genes: A0A1G4M785_LACFM

96. PI 3-P phosphatase (1-16:1, 2-16:1), Golgi membrane, EC 3.1.3.-
   H2O + 1-phosphatidyl-1D-myo-inositol 3-phosphate (1-16:1, 2-16:1) -> phosphate + 1-phosphatidyl-1D-myo-inositol (1-16:1, 2-16:1)  (Golgi membrane)
   Genes: A0A1G4M785_LACFM

97. phosphatidylinositol 4-kinase (1-16:1, 2-16:1), Golgi membrane, EC 2.7.1.67
   ATP + 1-phosphatidyl-1D-myo-inositol (1-16:1, 2-16:1) -> H+ + ADP + 1-phosphatidyl-1D-myo-inositol 4-phosphate (1-16:1, 2-16:1)  (Golgi membrane)
   Genes: A0A1G4MEX6_LACFM and A0A1G4MGZ4_LACFM

98. PI 4-P phosphatase (1-16:1, 2-16:1), Golgi membrane, EC 3.1.3.-
   H2O + 1-phosphatidyl-1D-myo-inositol 4-phosphate (1-16:1, 2-16:1) -> phosphate + 1-phosphatidyl-1D-myo-inositol (1-16:1, 2-16:1)  (Golgi membrane)
   Genes: A0A1G4M785_LACFM

99. PI 3-P phosphatase (1-18:0, 2-16:1), Golgi membrane, EC 3.1.3.-
   H2O + 1-phosphatidyl-1D-myo-inositol 3-phosphate (1-18:0, 2-16:1) -> phosphate + 1-phosphatidyl-1D-myo-inositol (1-18:0, 2-16:1)  (Golgi membrane)
   Genes: A0A1G4M785_LACFM

100. phosphatidylinositol 4-kinase (1-18:0, 2-16:1), Golgi membrane, EC 2.7.1.67
   ATP + 1-phosphatidyl-1D-myo-inositol (1-18:0, 2-16:1) -> H+ + ADP + 1-phosphatidyl-1D-myo-inositol 4-phosphate (1-18:0, 2-16:1)  (Golgi membrane)
   Genes: A0A1G4MEX6_LACFM and A0A1G4MGZ4_LACFM

101. PI 4-P phosphatase (1-18:0, 2-16:1), Golgi membrane, EC 3.1.3.-
   H2O + 1-phosphatidyl-1D-myo-inositol 4-phosphate (1-18:0, 2-16:1) -> phosphate + 1-phosphatidyl-1D-myo-inositol (1-18:0, 2-16:1)  (Golgi membrane)
   Genes: A0A1G4M785_LACFM

102. PI 3-P phosphatase (1-18:1, 2-16:1), Golgi membrane, EC 3.1.3.-
   H2O + 1-phosphatidyl-1D-myo-inositol 3-phosphate (1-18:1, 2-16:1) -> phosphate + 1-phosphatidyl-1D-myo-inositol (1-18:1, 2-16:1)  (Golgi membrane)
   Genes: A0A1G4M785_LACFM

103. phosphatidylinositol 4-kinase (1-18:1, 2-16:1), Golgi membrane, EC 2.7.1.67
   ATP + 1-phosphatidyl-1D-myo-inositol (1-18:1, 2-16:1) -> H+ + ADP + 1-phosphatidyl-1D-myo-inositol 4-phosphate (1-18:1, 2-16:1)  (Golgi membrane)
   Genes: A0A1G4MEX6_LACFM and A0A1G4MGZ4_LACFM

104. PI 4-P phosphatase (1-18:1, 2-16:1), Golgi membrane, EC 3.1.3.-
   H2O + 1-phosphatidyl-1D-myo-inositol 4-phosphate (1-18:1, 2-16:1) -> phosphate + 1-phosphatidyl-1D-myo-inositol (1-18:1, 2-16:1)  (Golgi membrane)
   Genes: A0A1G4M785_LACFM

105. PI 3-P phosphatase (1-16:0, 2-18:1), Golgi membrane, EC 3.1.3.-
   H2O + 1-phosphatidyl-1D-myo-inositol 3-phosphate (1-16:0, 2-18:1) -> phosphate + 1-phosphatidyl-1D-myo-inositol (1-16:0, 2-18:1)  (Golgi membrane)
   Genes: A0A1G4M785_LACFM

106. phosphatidylinositol 4-kinase (1-16:0, 2-18:1), Golgi membrane, EC 2.7.1.67
   ATP + 1-phosphatidyl-1D-myo-inositol (1-16:0, 2-18:1) -> H+ + ADP + 1-phosphatidyl-1D-myo-inositol 4-phosphate (1-16:0, 2-18:1)  (Golgi membrane)
   Genes: A0A1G4MEX6_LACFM and A0A1G4MGZ4_LACFM

107. PI 4-P phosphatase (1-16:0, 2-18:1), Golgi membrane, EC 3.1.3.-
   H2O + 1-phosphatidyl-1D-myo-inositol 4-phosphate (1-16:0, 2-18:1) -> phosphate + 1-phosphatidyl-1D-myo-inositol (1-16:0, 2-18:1)  (Golgi membrane)
   Genes: A0A1G4M785_LACFM

108. PI 3-P phosphatase (1-16:1, 2-18:1), Golgi membrane, EC 3.1.3.-
   H2O + 1-phosphatidyl-1D-myo-inositol 3-phosphate (1-16:1, 2-18:1) -> phosphate + 1-phosphatidyl-1D-myo-inositol (1-16:1, 2-18:1)  (Golgi membrane)
   Genes: A0A1G4M785_LACFM

109. phosphatidylinositol 4-kinase (1-16:1, 2-18:1), Golgi membrane, EC 2.7.1.67
   ATP + 1-phosphatidyl-1D-myo-inositol (1-16:1, 2-18:1) -> H+ + ADP + 1-phosphatidyl-1D-myo-inositol 4-phosphate (1-16:1, 2-18:1)  (Golgi membrane)
   Genes: A0A1G4MEX6_LACFM and A0A1G4MGZ4_LACFM

110. PI 4-P phosphatase (1-16:1, 2-18:1), Golgi membrane, EC 3.1.3.-
   H2O + 1-phosphatidyl-1D-myo-inositol 4-phosphate (1-16:1, 2-18:1) -> phosphate + 1-phosphatidyl-1D-myo-inositol (1-16:1, 2-18:1)  (Golgi membrane)
   Genes: A0A1G4M785_LACFM

111. PI 3-P phosphatase (1-18:0, 2-18:1), Golgi membrane, EC 3.1.3.-
   H2O + 1-phosphatidyl-1D-myo-inositol 3-phosphate (1-18:0, 2-18:1) -> phosphate + 1-phosphatidyl-1D-myo-inositol (1-18:0, 2-18:1)  (Golgi membrane)
   Genes: A0A1G4M785_LACFM

112. phosphatidylinositol 4-kinase (1-18:0, 2-18:1), Golgi membrane, EC 2.7.1.67
   ATP + 1-phosphatidyl-1D-myo-inositol (1-18:0, 2-18:1) -> H+ + ADP + 1-phosphatidyl-1D-myo-inositol 4-phosphate (1-18:0, 2-18:1)  (Golgi membrane)
   Genes: A0A1G4MEX6_LACFM and A0A1G4MGZ4_LACFM

Subsystem: Phosphatidylinositol signaling system